Organism: Herbihabitans rhizosphaerae. Proteins placed by automatic annotation (unreviewed entries).

Member: glycine hydroxymethyltransferase (EC 2.1.2.1). Genes: glyA (EV193_11247, A0A4Q7KEU4), glyA (EV193_103551, A0A4Q7KYU0), glyA (EV193_1024, A0A4Q7L0N2)
  (6R)-5,10-methylene-5,6,7,8-tetrahydrofolate + glycine + H2O = (6S)-5,6,7,8-tetrahydrofolate + L-serine [RHEA:15481]
Member: methylenetetrahydrofolate reductase (NADH) (EC 1.5.1.54); methylenetetrahydrofolate reductase [NAD(P)H] (EC 1.5.1.20). Genes: EV193_104165 (A0A4Q7KR39)
  (6S)-5-methyl-5,6,7,8-tetrahydrofolate + NAD(+) = (6R)-5,10-methylene-5,6,7,8-tetrahydrofolate + NADH + H(+) [RHEA:19821]
Member: methenyltetrahydrofolate cyclohydrolase (EC 3.5.4.9); methylenetetrahydrofolate dehydrogenase (NADP(+)) (EC 1.5.1.5). Genes: folD (EV193_106146, A0A4Q7KNV3)
  (6R)-5,10-methenyltetrahydrofolate + H2O = (6R)-10-formyltetrahydrofolate + H(+) [RHEA:23700]
  (6R)-5,10-methylene-5,6,7,8-tetrahydrofolate + NADP(+) = (6R)-5,10-methenyltetrahydrofolate + NADPH [RHEA:22812]

Pathway: tetrahydrofolate interconversion (one-carbon metabolism) in Herbihabitans rhizosphaerae.
